Purine salvage in Sinorhizobium meliloti 1021

Genome GCF_000006965.1 (Alphaproteobacteria); 3 of 5 orthologous groups present.

- XapA, Purine nucleoside phosphorylase (COG0005; EC 2.4.2.1): SM_RS00675 (WP_010968372.1, 265 aa)
  (1) a purine D-ribonucleoside + phosphate = a purine nucleobase + alpha-D-ribose 1-phosphate. (2) a purine 2'-deoxy-D-ribonucleoside + phosphate = a purine nucleobase + 2-deoxy-alpha-D-ribose 1-phosphate
- Apt, Adenine/guanine phosphoribosyltransferases (COG0503; EC 2.4.2.7): SM_RS08395 (WP_010969362.1, 165 aa), SM_RS12095 (WP_003534501.1, 180 aa), SM_RS20995 (WP_010975640.1, 236 aa)
  AMP + diphosphate = 5-phospho-alpha-D-ribose 1-diphosphate + adenine
- HptA, Hypoxanthine-guanine phosphoribosyltransferase (COG0634; EC 2.4.2.8): SM_RS13600 (WP_003527423.1, 181 aa)
  IMP + diphosphate = hypoxanthine + 5-phospho-alpha-D-ribose 1-diphosphate
Not found in this genome: DeoD (COG0813), Hpt1 (COG2236)
